A KEGG organism pathway
Organism: Tachyglossus aculeatus (Australian echidna) (Eukaryotes > Animals > Mammals > Monotremata)
The steps and any description are KEGG's general ones. This genome's genes are matched to them by orthology.
Only part of this genome's gene assignments is listed here.

## Reaction sequence 1
Step 1: sn-Glycerol 3-phosphate => 1-Acyl-sn-glycerol 3-phosphate. sn-Glycerol 3-phosphate + Acyl-CoA <=> 1-Acyl-sn-glycerol 3-phosphate + CoA (R00851, EC 2.3.1.15). Catalysed by glycerol-3-phosphate O-acyltransferase 1/2: GPAM (119937968), GPAT2 (119939026).
Step 2: 1-Acyl-sn-glycerol 3-phosphate => Phosphatidate. Phosphatidate + CoA <=> 1-Acyl-sn-glycerol 3-phosphate + Acyl-CoA (R02241, EC 2.3.1.51). Catalysed by lysophosphatidate acyltransferase: AGPAT2 (119926731), AGPAT1 (119946860); lysocardiolipin and lysophospholipid acyltransferase: LCLAT1 (119932334); lysophospholipid acyltransferase 1/2: MBOAT2 (119919815), MBOAT1 (119949409); lysophosphatidic acid acyltransferase / lysophosphatidylinositol acyltransferase: AGPAT4 (119920921), AGPAT3 (119940382); lysophosphatidiate acyltransferase: AGPAT5 (119950145).
Step 3: Phosphatidate => 1,2-Diacyl-sn-glycerol. Phosphatidate + H2O <=> 1,2-Diacyl-sn-glycerol + Orthophosphate (R02239, EC 3.1.3.4). Catalysed by phospholipid phosphatase: PLPP2 (119919857), PLPP3 (119933656), PLPP1 (119944497), 119950251; phosphatidate phosphatase LPIN: LPIN2 (119928499), LPIN3 (119931750), LPIN1 (119946253); diacylglycerol diphosphate phosphatase / phosphatidate phosphatase: PLPP5 (119928401), PLPP4 (119938332).
Step 4: 1,2-Diacyl-sn-glycerol => Triacylglycerol. Triacylglycerol + CoA <=> 1,2-Diacyl-sn-glycerol + Acyl-CoA (R02251, EC 2.3.1.20). Catalysed by diacylglycerol O-acyltransferase 1: DGAT1 (119940145); diacylglycerol O-acyltransferase 2: DGAT2 (119941648); 2-acylglycerol O-acyltransferase 3: MOGAT3 (119947228).

## Reaction sequence 2
Step 1: Triacylglycerol => 1,2-Diacyl-sn-glycerol. Triacylglycerol + H2O <=> 1,2-Diacyl-sn-glycerol + Fatty acid (R02250, EC 3.1.1.3). Catalysed by bile salt-stimulated lipase: CEL (119927127); patatin-like phospholipase domain-containing protein 3: PNPLA3 (119936909); pancreatic triacylglycerol lipase: 119938706; pancreatic lipase-related protein 1: PNLIPRP1 (119938007); pancreatic lipase-related protein 2: 119938008; pancreatic lipase-related protein 3: PNLIPRP3 (119938501); patatin-like phospholipase domain-containing protein 2: PNPLA2 (119943807); hepatic triacylglycerol lipase: LIPC (119931614); endothelial lipase: LIPG (119925674).
Step 2: 1,2-Diacyl-sn-glycerol => 1-Acylglycerol. 1,2-Diacyl-sn-glycerol + H2O <=> 1-Acylglycerol + Fatty acid (R02687, EC 3.1.1.3). Catalysed by bile salt-stimulated lipase: CEL; patatin-like phospholipase domain-containing protein 3: PNPLA3; pancreatic triacylglycerol lipase: 119938706; pancreatic lipase-related protein 1: PNLIPRP1; pancreatic lipase-related protein 2: 119938008; pancreatic lipase-related protein 3: PNLIPRP3; patatin-like phospholipase domain-containing protein 2: PNPLA2; hepatic triacylglycerol lipase: LIPC; endothelial lipase: LIPG.
Step 3: 1-Acylglycerol => Glycerol. 1-Acylglycerol + H2O <=> Glycerol + Fatty acid (R01351, EC 3.1.1.23). Catalysed by acylglycerol lipase: MGLL (119950020); abhydrolase domain-containing protein 16A: ABHD16A (119947043).

## Further reactions
* Glycerol => sn-Glycerol 3-phosphate. ATP + Glycerol <=> ADP + sn-Glycerol 3-phosphate (R00847, EC 2.7.1.30). Catalysed by glycerol kinase: GK (119937515).
* 1-Acylglycerol => 1-Acyl-sn-glycerol 3-phosphate. ATP + 1-Acylglycerol <=> ADP + 1-Acyl-sn-glycerol 3-phosphate (R02757, EC 2.7.1.94). Catalysed by acylglycerol kinase: AGK (119933543).
* 1-Acylglycerol => 1,2-Diacyl-sn-glycerol. Acyl-CoA + 1-Acylglycerol <=> CoA + 1,2-Diacyl-sn-glycerol (R03755, EC 2.3.1.22). Catalysed by 2-acylglycerol O-acyltransferase 3: MOGAT3; 2-acylglycerol O-acyltransferase 2: MOGAT2 (119941551), 119947229; DGAT1/2-independent enzyme synthesizing storage lipids: TMEM68 (119945496).
* 1,2-Diacyl-sn-glycerol => Phosphatidate. ATP + 1,2-Diacyl-sn-glycerol <=> ADP + Phosphatidate (R02240, EC 2.7.1.107). Catalysed by diacylglycerol kinase (ATP): DGKD (119924746), DGKK (119929836), DGKG (119931662), DGKA (119933058), DGKI (119933079), DGKE (119937498), DGKH (119941358), DGKZ (119943247), DGKB (119946194), DGKQ (119948934).
* Digalactosyl-diacylglycerol => 1,2-Diacyl-3-beta-D-galactosyl-sn-glycerol. Digalactosyl-diacylglycerol + H2O <=> 1,2-Diacyl-3-beta-D-galactosyl-sn-glycerol + D-Galactose (R04470, EC 3.2.1.22). Catalysed by alpha-galactosidase: GLA (119929610).
* Triacylglycerol => Fatty acid + 1,2-Diacyl-sn-glycerol. Glycerol + Fatty acid <=> Triacylglycerol (R01350, EC 3.1.1.34). Catalysed by lipoprotein lipase: LPL (119928509).
* 1-Acylglycerol => 1,2-Diacyl-sn-glycerol. 2,3-Dehydroacyl-CoA + 1-Acylglycerol <=> CoA + 1,2-Diacyl-sn-glycerol (R03756, EC 2.3.1.22). Catalysed by 2-acylglycerol O-acyltransferase 3: MOGAT3; 2-acylglycerol O-acyltransferase 2: MOGAT2, 119947229; DGAT1/2-independent enzyme synthesizing storage lipids: TMEM68.
* Glycerone => Glycerone phosphate. ATP + Glycerone <=> ADP + Glycerone phosphate (R01011, EC 2.7.1.29). Catalysed by triose/dihydroxyacetone kinase / FAD-AMP lyase (cyclizing): TKFC (119943424).
* Glycerol <=> D-Glyceraldehyde. Glycerol + NAD+ <=> D-Glyceraldehyde + NADH + H+ (R01036, EC 1.1.1.21). Catalysed by aldehyde reductase: 119933084, AKR1B10 (119933215).
* D-Glyceraldehyde <=> D-Glycerate. D-Glyceraldehyde + NAD+ + H2O <=> D-Glycerate + NADH + H+ (R01752, EC 1.2.1.3). Catalysed by aldehyde dehydrogenase (NAD+): ALDH16A1 (119933241), ALDH3A2 (119939238), 119942005, 119942323, ALDH1B1 (119948081); aldehyde dehydrogenase family 9 member A1: ALDH9A1 (119938311); aldehyde dehydrogenase family 7 member A1: ALDH7A1 (119947963).
* D-Glycerate => 2-Phospho-D-glycerate. D-Glycerate + ATP <=> 2-Phospho-D-glycerate + ADP (R08572, EC 2.7.1.165). Catalysed by glycerate 2-kinase: GLYCTK (119949410).
* Glycerol <=> D-Glyceraldehyde. Glycerol + NADP+ <=> D-Glyceraldehyde + NADPH + H+ (R01041, EC 1.1.1.2, 1.1.1.21). Catalysed by alcohol dehydrogenase (NADP+): AKR1A1 (119940156); aldehyde reductase: 119933084, AKR1B10.

This pathway is Glycerolipid metabolism - Tachyglossus aculeatus (Australian echidna).
KEGG pathway tacu00561
Class: Metabolism > Lipid metabolism

## Modules complete in this genome
* Acylglycerol degradation (M00098)
* Triacylglycerol biosynthesis (M00089)
